One subsystem of EMBL GEMs Desulfovibrio vulgaris str Miyazaki F, a genome-scale metabolic model of Desulfovibrio vulgaris str Miyazaki F: 7 reactions and 6 genes.
The model file names no subsystems; reactions are grouped by the subsystem or pathway that their identifiers have in BiGG, VMH, KEGG or MetaCyc, so a group may be only a fragment of its pathway.

reaction | equation | compartment | EC | gene rule | PMID
Imidazole glycerol 3 phosphate synthase | L-Glutamine + 5-[(5-phospho-1-deoxyribulos-1-ylamino)methylideneamino]-1-(5-phosphoribosyl)imidazole-4-carboxamide => 5-Amino-1-(5-Phospho-D-ribosyl)imidazole-4-carboxamide + D-erythro-1-(Imidazol-4-yl)glycerol 3-phosphate + L-Glutamate + 2 H+ | cytosol | 2.4.2.-, 4.1.3.-, 4.3.2. | WP_012613411.1 | -
Imidazoleglycerol phosphate dehydratase | D-erythro-1-(Imidazol-4-yl)glycerol 3-phosphate + H+ => H2O + 3-(Imidazol-4-yl)-2-oxopropyl phosphate | cytosol | 4.2.1.19 | WP_015946737.1 | -
Histidinol phosphate transaminase | L-Glutamate + 3-(Imidazol-4-yl)-2-oxopropyl phosphate => 2-Oxoglutarate + H+ + L-Histidinol phosphate | cytosol | 2.6.1.9 | WP_012612054.1 or WP_012613412.1 | -
L methionine R oxide reductase  trdrd | Reduced thioredoxin + L methionine R oxide => H2O + L-Methionine + Oxidized thioredoxin | cytosol | - | WP_012612372.1 | -
L methionine R oxide  H2O2 | Hydrogen peroxide + L-Methionine => H2O + L methionine R oxide | cytosol | - | WP_012612372.1 | -
L methionine S oxide reductase  H2O2 | Hydrogen peroxide + L-Methionine => H2O + L Methionine S oxide | cytosol | - | WP_041729187.1 | -
L methionine S oxide reductase  trdrd | Reduced thioredoxin + L Methionine S oxide => H2O + L-Methionine + Oxidized thioredoxin | cytosol | 1.8.4.13, 1.8.4.14 | WP_041729187.1 | -

Genes: WP_012612054.1, WP_012613412.1, WP_012613411.1, WP_015946737.1, WP_012612372.1, WP_041729187.1

Subsystem: Amino acids and related molecules